A KEGG organism pathway
Organism: Frankia casuarinae (Prokaryotes > Bacteria > Actinomycetota > Frankia)
The steps and any description are KEGG's general ones. This genome's genes are matched to them by orthology.

Genes
  Francci3_0602: protein translocase subunit secY/sec61 alpha [K03076]
  Francci3_0567: SecE subunit of protein translocation complex [K03073]
  Francci3_1640: protein translocase subunit secG [K03075]
  Francci3_1373: protein-export membrane protein SecD [K03072]
  Francci3_1374: protein translocase subunit secF [K03074]
  Francci3_1372: protein translocase subunit yajC [K03210]
  Francci3_4545: 60 kDa inner membrane insertion protein [K03217]
  Francci3_0767: protein translocase subunit secA [K03070; EC 7.4.2.8]
  Francci3_3595: signal recognition particle subunit FFH/SRP54 (srp54) [K03106; EC 3.6.5.4]
  ffs (Francci3_R0006): SRP RNA; RNA component of signal recognition particle [K01983]
  Francci3_3596: signal recognition particle-docking protein FtsY [K03110]
  Francci3_3094: arsenite efflux ATP-binding protein ArsA [K01551; EC 7.3.2.7, 7.3.-.-]
  Francci3_2305: twin-arginine translocation protein, TatA/E family [K03116]
  Francci3_2607: twin-arginine translocation protein, TatA/E family [K03116]
  Francci3_3829: twin-arginine translocation protein TatB [K03117]
  Francci3_2606: Sec-independent protein translocase TatC [K03118]
  Francci3_3589: signal peptidase I. Serine peptidase. MEROPS family S26A [K03100; EC 3.4.21.89]
  Francci3_1425: signal peptidase II. Aspartic peptidase. MEROPS family A08 [K03101; EC 3.4.23.36]

Name of this pathway: Protein export - Frankia casuarinae
KEGG pathway fra03060
Class: Genetic Information Processing > Folding, sorting and degradation
